Organism: Lotus japonicus
Source: MapMan bin assignment (PLAZA 5.0)

Component alpha (1):
Lj1g0012360

Component beta (1):
Lj5g0011658

MapMan bin: Cytoskeleton organisation > microfilament network > actin polymerisation > actin capping protein heterodimer
Identifier: 20.2.2.7
Parent bin: Cytoskeleton organisation > microfilament network > actin polymerisation
Child terms with annotated genes: Cytoskeleton organisation > microfilament network > actin polymerisation > actin capping protein heterodimer > component alpha (1); Cytoskeleton organisation > microfilament network > actin polymerisation > actin capping protein heterodimer > component beta (1)
